Organism: Lolium perenne
Source: MapMan bin assignment (PLAZA 5.0)

Genes assigned to this bin (1):
- V3.Lp_chr1_0G19080

MapMan bin: External stimuli response > carbon dioxide > sensing and signalling > signal transducer kinase (CBC)
Identifier: 26.2.1.4
Parent bin: External stimuli response > carbon dioxide > sensing and signalling
